A KEGG organism pathway
Organism: Neisseria wadsworthii (Prokaryotes > Bacteria > Betaproteobacteria > Neisseria)
The steps and any description are KEGG's general ones. This genome's genes are matched to them by orthology.

Reaction sequence 1
1. L-Aspartate => 4-Phospho-L-aspartate. ATP + L-Aspartate <=> ADP + 4-Phospho-L-aspartate (R00480, EC 2.7.2.4). Catalysed by aspartate kinase: H3L96_07180.
2. 4-Phospho-L-aspartate => L-Aspartate 4-semialdehyde. L-Aspartate 4-semialdehyde + Orthophosphate + NADP+ <=> 4-Phospho-L-aspartate + NADPH + H+ (R02291, EC 1.2.1.11). Catalysed by aspartate-semialdehyde dehydrogenase: asd (H3L96_01565).
3. L-Aspartate 4-semialdehyde => (2S,4S)-4-Hydroxy-2,3,4,5-tetrahydrodipicolinate. L-Aspartate 4-semialdehyde + Pyruvate <=> (2S,4S)-4-Hydroxy-2,3,4,5-tetrahydrodipicolinate + H2O (R10147, EC 4.3.3.7). Catalysed by 4-hydroxy-tetrahydrodipicolinate synthase: dapA (H3L96_05210), H3L96_08540.
4. (2S,4S)-4-Hydroxy-2,3,4,5-tetrahydrodipicolinate => 2,3,4,5-Tetrahydrodipicolinate. 2,3,4,5-Tetrahydrodipicolinate + NAD+ + H2O <=> (2S,4S)-4-Hydroxy-2,3,4,5-tetrahydrodipicolinate + NADH + H+ (R04198, EC 1.17.1.8). Catalysed by 4-hydroxy-tetrahydrodipicolinate reductase: dapB (H3L96_02470). Alternatively: 2,3,4,5-Tetrahydrodipicolinate + NADP+ + H2O <=> (2S,4S)-4-Hydroxy-2,3,4,5-tetrahydrodipicolinate + NADPH + H+ (R04199, EC 1.17.1.8). Catalysed by 4-hydroxy-tetrahydrodipicolinate reductase: dapB.
5. 2,3,4,5-Tetrahydrodipicolinate => N-Succinyl-2-L-amino-6-oxoheptanedioate. Succinyl-CoA + 2,3,4,5-Tetrahydrodipicolinate + H2O <=> CoA + N-Succinyl-2-L-amino-6-oxoheptanedioate (R04365, EC 2.3.1.117). Catalysed by 2,3,4,5-tetrahydropyridine-2,6-dicarboxylate N-succinyltransferase: dapD (H3L96_02495).
6. N-Succinyl-2-L-amino-6-oxoheptanedioate <=> N-Succinyl-LL-2,6-diaminoheptanedioate. N-Succinyl-LL-2,6-diaminoheptanedioate + 2-Oxoglutarate <=> N-Succinyl-2-L-amino-6-oxoheptanedioate + L-Glutamate (R04475, EC 2.6.1.17). Catalysed by acetylornithine/N-succinyldiaminopimelate aminotransferase: H3L96_07450; N-succinyldiaminopimelate aminotransferase: H3L96_08745.
7. N-Succinyl-LL-2,6-diaminoheptanedioate => LL-2,6-Diaminoheptanedioate. N-Succinyl-LL-2,6-diaminoheptanedioate + H2O <=> Succinate + LL-2,6-Diaminoheptanedioate (R02734, EC 3.5.1.18). Catalysed by succinyl-diaminopimelate desuccinylase: dapE (H3L96_09260).
8. LL-2,6-Diaminoheptanedioate <=> meso-2,6-Diaminoheptanedioate (R02735, EC 5.1.1.7). Catalysed by diaminopimelate epimerase: dapF (H3L96_07260).
9. meso-2,6-Diaminoheptanedioate => L-Lysine. meso-2,6-Diaminoheptanedioate <=> L-Lysine + CO2 (R00451, EC 4.1.1.20). Catalysed by diaminopimelate decarboxylase: lysA (H3L96_03185).

Further reactions
- meso-2,6-Diaminoheptanedioate => UDP-N-acetylmuramoyl-L-alanyl-gamma-D-glutamyl-meso-2,6-diaminopimelate. ATP + UDP-N-acetylmuramoyl-L-alanyl-D-glutamate + meso-2,6-Diaminoheptanedioate <=> ADP + Orthophosphate + UDP-N-acetylmuramoyl-L-alanyl-gamma-D-glutamyl-meso-2,6-diaminopimelate (R02788, EC 6.3.2.13). Catalysed by UDP-N-acetylmuramoyl-L-alanyl-D-glutamate--2,6-diaminopimelate ligase: H3L96_03635.
- UDP-N-acetylmuramoyl-L-alanyl-gamma-D-glutamyl-meso-2,6-diaminopimelate => UDP-N-acetylmuramoyl-L-alanyl-D-glutamyl-6-carboxy-L-lysyl-D-alanyl-D-alanine. ATP + UDP-N-acetylmuramoyl-L-alanyl-gamma-D-glutamyl-meso-2,6-diaminopimelate + D-Alanyl-D-alanine <=> ADP + Orthophosphate + UDP-N-acetylmuramoyl-L-alanyl-D-glutamyl-6-carboxy-L-lysyl-D-alanyl-D-alanine (R04617, EC 6.3.2.10). Catalysed by UDP-N-acetylmuramoyl-tripeptide--D-alanyl-D-alanine ligase: H3L96_03655.
- L-Homoserine <=> L-Aspartate 4-semialdehyde. L-Homoserine + NAD+ <=> L-Aspartate 4-semialdehyde + NADH + H+ (R01773, EC 1.1.1.3). Catalysed by homoserine dehydrogenase: H3L96_07015.
- L-Homoserine <=> L-Aspartate 4-semialdehyde. L-Homoserine + NADP+ <=> L-Aspartate 4-semialdehyde + NADPH + H+ (R01775, EC 1.1.1.3). Catalysed by homoserine dehydrogenase: H3L96_07015.

The pathway described above: Lysine biosynthesis - Neisseria wadsworthii
KEGG pathway nwd00300
Class: Metabolism > Amino acid metabolism

Modules complete in this genome
- Lysine biosynthesis, succinyl-DAP pathway, aspartate => lysine (M00016)
